# Protein modification > phosphorylation > CMGC protein kinase superfamily > CK-II protein kinase heterodimer > catalytic subunit alpha

Organism: Tripterygium wilfordii
Source: MapMan bin assignment (PLAZA 5.0)

Genes assigned to this bin (7):
- TWI12G0942
- TWI53G1550
- TWI12G0774
- TWI09G0059
- TWI53G0308
- TWI09G1094
- TWI73G0965

Identifier: 18.4.3.9.1
Parent bin: Protein modification > phosphorylation > CMGC protein kinase superfamily > CK-II protein kinase heterodimer
